L-serine biosynthesis in Desulfolutivibrio sulfodismutans

Class: Amino-acid biosynthesis. Proteins placed by automatic annotation (unreviewed entries).

Sub-pathway: L-serine from 3-phospho-D-glycerate
Step 1 of 3: phosphoglycerate dehydrogenase (EC 1.1.1.95); 2-oxoglutarate reductase (EC 1.1.1.399). Genes: G3N56_02850 (A0A7K3NHL3)
  (2R)-3-phosphoglycerate + NAD(+) = 3-phosphooxypyruvate + NADH + H(+) [RHEA:12641]
  (R)-2-hydroxyglutarate + NAD(+) = 2-oxoglutarate + NADH + H(+) [RHEA:49612]
Step 3 of 3: phosphoserine phosphatase (EC 3.1.3.3). Genes: serB (G3N56_16875, A0A7K3NQF5)
  O-phospho-D-serine + H2O = D-serine + phosphate [RHEA:24873]
  O-phospho-L-serine + H2O = L-serine + phosphate [RHEA:21208]
